Phenylacetate degradation in Nonomuraea terrae

Class: Aromatic compound metabolism. Proteins placed by automatic annotation (unreviewed entries).

Member: phenylacetate--CoA ligase (EC 6.2.1.30). Genes: paaF (E1286_26600, A0A4R4YI78)
  2-phenylacetate + ATP + CoA = phenylacetyl-CoA + AMP + diphosphate [RHEA:20956]
